Nitrogen metabolism in Sinorhizobium fredii NGR234
Subsystem of EMBL GEMs Sinorhizobium fredii NGR234, a genome-scale metabolic model of Sinorhizobium fredii NGR234. It holds 7 reactions and 9 genes.
The model file names no subsystems; reactions are grouped by the subsystem or pathway that their identifiers have in BiGG, VMH, KEGG or MetaCyc, so a group may be only a fragment of its pathway.

1. Allantoinase, EC 3.5.2.5
   Allantoin + H2O -> Allantoate + H+  (cytosol)
   Genes: YP_002826909.1

2. GLYCL 2, EC 2.1.2.10
   CO2 + 5,10-Methylenetetrahydrofolate + NADH + Ammonium -> Glycine + NAD+ + 5,6,7,8-Tetrahydrofolate  (cytosol)
   Genes: YP_002826070.1 or YP_002826695.1

3. Carboxylic acid dissociation
   CO2 + H2O <-> Carbonic acid  (cytosol)
   Genes: YP_002827807.1

4. Ferredoxin-nitrate reductase, EC 1.7.7.2
   2 H+ + Nitrate + 2 Reduced ferredoxin -> H2O + Nitrite + 2 Oxidized ferredoxin  (cytosol)
   Genes: YP_002823343.1

5. Nitrate reductase (Ubiquinol-8)
   Ubiquinol-8 [cytosol] + Nitrate [periplasm] -> Ubiquinone-8 [cytosol] + H2O [periplasm] + Nitrite [periplasm]
   Genes: YP_002825545.1 and YP_002825546.1 and YP_002825547.1

6. Nitrate reductase (Menaquinol-8) (periplasm), EC 1.7.99.4
   Menaquinol 8 [cytosol] + Nitrate [periplasm] -> Menaquinone 8 [cytosol] + H2O [periplasm] + Nitrite [periplasm]
   Genes: YP_002825545.1 and YP_002825546.1 and YP_002825547.1

7. Ureidoglycolate hydrolase, EC 3.5.3.19
   2 H+ + H2O + (-)-Ureidoglycolate -> CO2 + Glyoxylate + 2 Ammonium  (cytosol)
   Genes: YP_002824238.1